A KEGG organism pathway
Organism: Microtus oregoni (creeping vole) (Eukaryotes > Animals > Mammals > Rodents)
Derived from the reference map by orthology, which does not show that the pathway is active here.

## Interactions and regulation (reference wiring, genes placed by orthology)
  Ncbp1 binds Ncbp2 and Upf1.
  Nudt21 binds Cpsf7/Cpsf6.
  Clp1 binds Pcf11.
  The complex of Fip1l1 + Cpsf3/121438890 [CPSF3] + Cpsf2 + Cpsf1 + Cpsf4 binds the complex of Wdr33 + Wdr82 + Ppp1cb/Ppp1cc/Ppp1ca.
  Nxf3 group (Nxf3, Nxf1, 121436681 [NXF], 121436732 [NXF], 121437104 [NXF], 121437107 [NXF], 121437240 [NXF]) binds Nxt2/Nxt1/121437120 [NXT1_2].
  Sympk binds the complex of Cstf1 + Cstf3.
  Msi1/Msi2/Dazap1 binds 121442896 [PABPC]/121453628 [PABPC]/121466587 [PABPC].
  The complex of Upf1 + Upf2 + Upf3a/121441673 [UPF3]/121444718 [UPF3] binds Gspt1.
  Gspt1 binds 121442896 [PABPC]/121453628 [PABPC]/121466587 [PABPC].
  Smg1 binds Ppp2ca group (Ppp2ca, Ppp2cb, Ppp2r1b, Ppp2r1a, Ppp2r2c, Ppp2r2a, Ppp2r2d, Ppp2r3c, Ppp2r3b, Ppp2r3a, Ppp2r5c, Ppp2r5a, Ppp2r5d, Ppp2r5e, Ppp2r5b, 121442259 [PPP2R2], 121453633 [PPP2R2], 121458392 [PPP2R2]) and Smg7.
  Smg1 activates Upf1 by phosphorylation and binding.
  Smg7 binds Smg5/121437624 [SMG5] and Upf1.
  Smg5/121437624 [SMG5] binds Upf1.
  Ppp2ca group binds Smg5/121437624 [SMG5] and Smg6.
  Smg6 binds Upf1.
  Hbs1l binds Pelo.

## Genes
  Rnmt (121438807): mRNA (guanine-N7-)-methyltransferase [K00565; EC 2.1.1.56]
  Gspt1 (121463630): eukaryotic peptide chain release factor GTP-binding subunit ERF3A isoform X1 [K03267]
  Ppp2r1b (121438281): serine/threonine-protein phosphatase 2A 65 kDa regulatory subunit A beta isoform isoform X1 [K03456]
  Ppp2r1a (121449197): serine/threonine-protein phosphatase 2A 65 kDa regulatory subunit A alpha isoform [K03456]
  Ppp2r2c (121436473): protein phosphatase 2, regulatory subunit B, gamma isoform X1 [K04354]
  121442259: serine/threonine-protein phosphatase 2A 55 kDa regulatory subunit B beta isoform isoform X1 [K04354]
  121453633: serine/threonine-protein phosphatase 2A 55 kDa regulatory subunit B beta isoform isoform X1 [K04354]
  Ppp2r2a (121457440): serine/threonine-protein phosphatase 2A 55 kDa regulatory subunit B alpha isoform [K04354]
  Ppp2r2d (121457507): serine/threonine-protein phosphatase 2A 55 kDa regulatory subunit B delta isoform isoform X1 [K04354]
  121458392: serine/threonine-protein phosphatase 2A 55 kDa regulatory subunit B delta isoform-like [K04354]
  Ppp2ca (121457153): serine/threonine-protein phosphatase 2A catalytic subunit alpha isoform [K04382; EC 3.1.3.16]
  Ppp2cb (121462294): serine/threonine-protein phosphatase 2A catalytic subunit beta isoform isoform X1 [K04382; EC 3.1.3.16]
  Sympk (121449346): symplekin [K06100]
  Ppp1cb (121432896): serine/threonine-protein phosphatase PP1-beta catalytic subunit [K06269; EC 3.1.3.16]
  Ppp1cc (121446369): serine/threonine-protein phosphatase PP1-gamma catalytic subunit [K06269; EC 3.1.3.16]
  Ppp1ca (121454539): serine/threonine-protein phosphatase PP1-alpha catalytic subunit [K06269; EC 3.1.3.16]
  Pelo (121455633): protein pelota [K06965]
  Smg1 (121457323): serine/threonine-protein kinase SMG1 [K08873; EC 2.7.11.1]
  Smg6 (121456112): protein SMG6 [K11124; EC 3.1.-.-]
  121437624: protein SMG5 [K11125]
  Smg5 (121450530): protein SMG5 [K11125]
  Ppp2r3c (121452278): serine/threonine-protein phosphatase 2A regulatory subunit B'' subunit gamma [K11583]
  Ppp2r3b (121455096): serine/threonine-protein phosphatase 2A regulatory subunit B'' subunit beta isoform X1 [K11583]
  Ppp2r3a (121464273): serine/threonine-protein phosphatase 2A regulatory subunit B'' subunit alpha isoform X1 [K11583]
  Ppp2r5c (121434405): serine/threonine-protein phosphatase 2A 56 kDa regulatory subunit gamma isoform isoform X1 [K11584]
  Ppp2r5a (121435833): serine/threonine-protein phosphatase 2A 56 kDa regulatory subunit alpha isoform [K11584]
  Ppp2r5d (121450864): serine/threonine-protein phosphatase 2A 56 kDa regulatory subunit delta isoform isoform X1 [K11584]
  Ppp2r5e (121452145): serine/threonine-protein phosphatase 2A 56 kDa regulatory subunit epsilon isoform [K11584]
  Ppp2r5b (121454177): serine/threonine-protein phosphatase 2A 56 kDa regulatory subunit beta isoform [K11584]
  Ddx39b (121435257): spliceosome RNA helicase DDX39B isoform X1 [K12812; EC 5.6.2.7]
  121462865: spliceosome RNA helicase DDX39B-like [K12812; EC 5.6.2.7]
  Acin1 (121435114): LOW QUALITY PROTEIN: apoptotic chromatin condensation inducer in the nucleus [K12875]
  Rbm8a (121438068): RNA-binding protein 8A isoform X1 [K12876]
  121433866: protein mago nashi homolog [K12877]
  Magohb (121440687): protein mago nashi homolog 2 isoform X1 [K12877]
  Magoh (121448474): protein mago nashi homolog [K12877]
  121455413: protein mago nashi homolog [K12877]
  121464552: protein mago nashi homolog [K12877]
  121444043: THO complex subunit 4 [K12881]
  121444613: THO complex subunit 4 [K12881]
  Ncbp1 (121458280): nuclear cap-binding protein subunit 1 isoform X1 [K12882]
  Ncbp2 (121461772): nuclear cap-binding protein subunit 2 isoform X1 [K12883]
  Eif4a3 (121436158): eukaryotic initiation factor 4A-III [K13025; EC 5.6.2.7]
  121448865: eukaryotic initiation factor 4A-III-like [K13025; EC 5.6.2.7]
  121448869: eukaryotic initiation factor 4A-III-like [K13025; EC 5.6.2.7]
  121448870: eukaryotic initiation factor 4A-III-like [K13025; EC 5.6.2.7]
  Fus (121457773): RNA-binding protein FUS [K13098]
  Pnn (121452448): pinin [K13114]
  121442896: polyadenylate-binding protein 1-like 2 [K13126]
  121453628: polyadenylate-binding protein 1-like [K13126]
  121466587: polyadenylate-binding protein 1-like [K13126]
  Srrm1 (121447968): serine/arginine repetitive matrix protein 1 isoform X1 [K13171]
  Rngtt (121458403): mRNA-capping enzyme [K13917; EC 2.7.7.50, 3.6.1.74]
  Nxf3 (121436679): nuclear RNA export factor 3 [K14284]
  121436681: nuclear RNA export factor 2-like [K14284]
  121436732: LOW QUALITY PROTEIN: nuclear RNA export factor 2-like [K14284]
  121437104: nuclear RNA export factor 2-like [K14284]
  121437107: LOW QUALITY PROTEIN: nuclear RNA export factor 3-like [K14284]
  121437240: LOW QUALITY PROTEIN: nuclear RNA export factor 2-like [K14284]
  Nxf1 (121453791): nuclear RNA export factor 1 [K14284]
  Nxt2 (121436882): NTF2-related export protein 2 [K14285]
  121437120: NTF2-related export protein 2-like [K14285]
  Nxt1 (121460264): NTF2-related export protein 1 [K14285]
  Pym1 (121464576): partner of Y14 and mago isoform X1 [K14294]
  Casc3 (121442467): protein CASC3 isoform X1 [K14323]
  121456724: protein CASC3 isoform X1 [K14323]
  Sap18 (121435049): histone deacetylase complex subunit SAP18 [K14324]
  Rnps1 (121463934): RNA-binding protein with serine-rich domain 1 isoform X1 [K14325]
  Upf1 (121462601): regulator of nonsense transcripts 1 isoform X1 [K14326; EC 5.6.2.5, 5.6.2.3]
  Upf2 (121432650): regulator of nonsense transcripts 2 isoform X1 [K14327]
  121441673: regulator of nonsense transcripts 3B isoform X1 [K14328]
  121444718: regulator of nonsense transcripts 3B-like isoform X1 [K14328]
  Upf3a (121462109): regulator of nonsense transcripts 3A [K14328]
  Papola (121434251): poly(A) polymerase [K14376; EC 2.7.7.19]
  121444392: poly(A) polymerase [K14376; EC 2.7.7.19]
  Papolg (121459818): poly(A) polymerase [K14376; EC 2.7.7.19]
  121464709: poly(A) polymerase [K14376; EC 2.7.7.19]
  Pabpn1 (121434828): polyadenylate-binding protein 2 [K14396]
  Pabpn1l (121447644): polyadenylate-binding protein 2 [K14396]
  Nudt21 (121446775): cleavage and polyadenylation specificity factor subunit 5 [K14397]
  Cpsf7 (121454321): cleavage and polyadenylation specificity factor subunit 7 isoform X1 [K14398]
  Cpsf6 (121456905): cleavage and polyadenylation specificity factor subunit 6 isoform X1 [K14398]
  Clp1 (121439307): polyribonucleotide 5'-hydroxyl-kinase [K14399; EC 2.7.1.78]
  Pcf11 (121442378): pre-mRNA cleavage complex 2 protein Pcf11 [K14400]
  Cpsf1 (121461306): cleavage and polyadenylation specificity factor subunit 1 [K14401]
  Cpsf2 (121434339): cleavage and polyadenylation specificity factor subunit 2 [K14402]
  Cpsf3 (121432464): cleavage and polyadenylation specificity factor subunit 3 [K14403; EC 3.1.27.-]
  121438890: cleavage and polyadenylation specificity factor subunit 3 [K14403; EC 3.1.27.-]
  Cpsf4 (121464912): cleavage and polyadenylation specificity factor subunit 4 [K14404]
  Fip1l1 (121460641): pre-mRNA 3'-end-processing factor FIP1 [K14405]
  Cstf1 (121440806): cleavage stimulation factor subunit 1 [K14406]
  Cstf3 (121465740): cleavage stimulation factor subunit 3 [K14408]
  Smg7 (121455026): protein SMG7 [K14409]
  Msi1 (121444690): RNA-binding protein Musashi [K14411]
  Msi2 (121456217): RNA-binding protein Musashi [K14411]
  Dazap1 (121459469): RNA-binding protein Musashi [K14411]
  Hbs1l (121449183): elongation factor 1 alpha-like protein [K14416]
  Wdr82 (121464184): COMPASS component SWD2 [K14962]
  Wdr33 (121453593): polyadenylation factor subunit 2 [K15542]
  121447044: ATP-dependent RNA helicase DDX19B [K18655; EC 5.6.2.7]
  121447084: ATP-dependent RNA helicase DDX19A [K18655; EC 5.6.2.7]
  121464807: ATP-dependent RNA helicase DDX19A-like [K18655; EC 5.6.2.7]
  Gle1 (121463048): nucleoporin GLE1 [K18723]

The pathway described above: mRNA surveillance pathway - Microtus oregoni (creeping vole)
KEGG pathway morg03015
Class: Genetic Information Processing > Translation
